Organism: Oryza glumaepatula
Source: PlantRegMap
Method: promoter scan with the factor's binding motif, no further support

Genes with the motif in their promoter (205):
EPlOGLuG00000000042, EPlOGLuG00000000294, EPlOGLuG00000001065, EPlOGLuG00000001990, EPlOGLuG00000002125, EPlOGLuG00000002178, EPlOGLuG00000002408, EPlOGLuG00000002704, EPlOGLuG00000003477, OGLUM01G00070, OGLUM01G00620, OGLUM01G02230, OGLUM01G05740, OGLUM01G06310, OGLUM01G09810, OGLUM01G16780, OGLUM01G16880, OGLUM01G21410, OGLUM01G21570, OGLUM01G24850, OGLUM01G26810, OGLUM01G28860, OGLUM01G29480, OGLUM01G32280, OGLUM01G33510,
OGLUM01G34400, OGLUM01G36890, OGLUM01G37680, OGLUM01G38150, OGLUM01G39690, OGLUM01G39950, OGLUM01G42480, OGLUM01G46370, OGLUM01G48400, OGLUM02G02010, OGLUM02G03400, OGLUM02G03600, OGLUM02G03620, OGLUM02G04040, OGLUM02G04190, OGLUM02G04370, OGLUM02G05160, OGLUM02G06830, OGLUM02G13980, OGLUM02G14010, OGLUM02G14300, OGLUM02G15390, OGLUM02G15500, OGLUM02G18250, OGLUM02G19400,
OGLUM02G21170, OGLUM02G23380, OGLUM02G23500, OGLUM02G23510, OGLUM02G23580, OGLUM02G24260, OGLUM02G24900, OGLUM02G24910, OGLUM02G25950, OGLUM02G25980, OGLUM02G27180, OGLUM02G27420, OGLUM02G29450, OGLUM02G33210, OGLUM02G33410, OGLUM03G01340, OGLUM03G01920, OGLUM03G03500, OGLUM03G03550, OGLUM03G04450, OGLUM03G10460, OGLUM03G11230, OGLUM03G13790, OGLUM03G14770, OGLUM03G21540,
OGLUM03G21560, OGLUM03G22790, OGLUM03G25650, OGLUM03G27600, OGLUM03G30300, OGLUM03G30530, OGLUM03G30850, OGLUM03G32760, OGLUM03G33420, OGLUM03G34710, OGLUM03G35240, OGLUM03G37090, OGLUM03G39610, OGLUM04G04330, OGLUM04G09220, OGLUM04G09790, OGLUM04G11280, OGLUM04G19030, OGLUM04G20430, OGLUM04G21470, OGLUM04G24450, OGLUM04G24460, OGLUM04G25300, OGLUM04G26060, OGLUM04G27910,
OGLUM04G28660, OGLUM05G00720, OGLUM05G00910, OGLUM05G05620, OGLUM05G09160, OGLUM05G11200, OGLUM05G11270, OGLUM05G12630, OGLUM05G19120, OGLUM05G19870, OGLUM05G21020, OGLUM05G21080, OGLUM05G25270, OGLUM05G25280, OGLUM05G26550, OGLUM06G00770, OGLUM06G03010, OGLUM06G03080, OGLUM06G05050, OGLUM06G05780, OGLUM06G06000, OGLUM06G06990, OGLUM06G08060, OGLUM06G09380, OGLUM06G15860,
OGLUM06G16040, OGLUM06G16750, OGLUM06G17890, OGLUM06G19610, OGLUM06G21340, OGLUM06G21360, OGLUM06G23040, OGLUM06G25260, OGLUM06G29770, OGLUM07G00010, OGLUM07G06200, OGLUM07G08810, OGLUM07G09800, OGLUM07G09810, OGLUM07G11710, OGLUM07G14370, OGLUM07G14380, OGLUM07G17110, OGLUM07G17220, OGLUM07G19260, OGLUM07G19500, OGLUM07G22660, OGLUM07G22830, OGLUM07G27330, OGLUM08G01080,
OGLUM08G06840, OGLUM08G10030, OGLUM08G11990, OGLUM08G15630, OGLUM08G18390, OGLUM08G18780, OGLUM08G20320, OGLUM08G21960, OGLUM08G22510, OGLUM08G24990, OGLUM09G03130, OGLUM09G03440, OGLUM09G06580, OGLUM09G10880, OGLUM09G11370, OGLUM09G11550, OGLUM09G12330, OGLUM09G13170, OGLUM09G13850, OGLUM09G15130, OGLUM09G15480, OGLUM09G17300, OGLUM09G17470, OGLUM09G18120, OGLUM09G19270,
OGLUM10G00430, OGLUM10G00930, OGLUM10G01610, OGLUM10G02280, OGLUM10G03590, OGLUM10G14470, OGLUM10G15280, OGLUM10G16470, OGLUM10G17750, OGLUM11G00550, OGLUM11G04220, OGLUM11G06320, OGLUM11G08760, OGLUM11G13730, OGLUM11G17090, OGLUM11G21320, OGLUM12G00540, OGLUM12G00630, OGLUM12G03200, OGLUM12G03570, OGLUM12G04280, OGLUM12G05380, OGLUM12G09450, OGLUM12G13800, OGLUM12G14450,
OGLUM12G17040, OGLUM12G18170, OGLUM12G18380, OGLUM12G19960, OGLUM12G20010

Regulon: OGLUM08G21580 targets
